EMBL GEMs Plesiocystis pacifica SIR 1: Fatty Acid Metabolism
Organism: Plesiocystis pacifica SIR 1
5 reactions and 2 genes.
The model file names no subsystems; reactions are grouped by the subsystem or pathway that their identifiers have in BiGG, VMH, KEGG or MetaCyc, so a group may be only a fragment of its pathway.

reaction | equation | compartment | EC | gene rule | PMID
DESAT16: Palmitoyl CoA desaturase  n C160CoA   n C161CoA | H+ + NADPH + O2 + Palmitoyl-CoA (n-C16:0CoA) -> 2 H2O + Hexadecenoyl-CoA (n-C16:1CoA) + NADP+ | cytosol | 1.14.19.1 | WP_006969261.1 | -
PLCD | H2O + Phosphatidyl 1D myo inositol -> 1,2-Diacyl-sn-glycerol (dihexadecanoyl, n-C16:0) + H+ + 1D-myo-Inositol 1-phosphate | cytosol | - | WP_006976697.1 | -
PLIPA1E160 | H2O + Phosphatidylethanolamine (dihexadecanoyl, n-C16:0) -> 2-Acyl-sn-glycero-3-phosphoethanolamine (n-C16:0) + H+ + Hexadecanoate (n-C16:0) | cytosol | 3.1.1.32 | - | -
PLIPA1E180 | H2O + Phosphatidylethanolamine (dioctadecanoyl, n-C18:0) -> 2-Acyl-sn-glycero-3-phosphoethanolamine (n-C18:0) + H+ + Octadecanoate (n-C18:0) | cytosol | 3.1.1.32 | - | -
FAS200 | 3 H+ + Malonyl-CoA + 2 NADPH + Octadecanoate (n-C18:0) -> CO2 + CoA + H2O + 2 NADP+ + Arachidic acid | cytosol | - | - | -

Genes: WP_006969261.1, WP_006976697.1